# Nitrogen metabolism - Geothrix oryzae
KEGG pathway gex00910
Organism: Geothrix oryzae (Prokaryotes > Bacteria > Acidobacteriota > Geothrix)
Projected from a reference pathway through KEGG orthologs, so not all of it need apply to this organism.
Only part of this genome's gene assignments is listed here.
Class: Metabolism > Energy metabolism

Dissimilatory nitrate reduction, nitrate => ammonia (module M00530, partly present)
(1) Nitrate <=> Nitrite. Nitrite + Acceptor + H2O <=> Nitrate + Reduced acceptor (R00798, EC 1.7.99.-). Catalysed by assimilatory nitrate reductase catalytic subunit: nasC (GETHOR_02980).
(2) Nitrite => Ammonia. Ammonia + 2 H2O + 6 Ferricytochrome c <=> Nitrite + 6 Ferrocytochrome c + 6 H+ (R05712, EC 1.7.2.2). Catalysed by nitrite reductase (cytochrome c-552): nrfA (GETHOR_24040); cytochrome c nitrite reductase small subunit: nrfC (GETHOR_24050).

Further reactions
  Nitric oxide => Nitrous oxide. 2 Nitric oxide + 2 Ferrocytochrome c + 2 H+ <=> Nitrous oxide + 2 Ferricytochrome c + H2O (R00294, EC 1.7.2.5). Catalysed by nitric oxide reductase subunit B: GETHOR_11480, GETHOR_15070.
  Carbamoyl phosphate => Carbamate. ATP + Carbamate <=> ADP + Carbamoyl phosphate (R01395, EC 2.7.2.2). Catalysed by carbamate kinase: GETHOR_19260.
  Ammonia => L-Glutamine. ATP + L-Glutamate + Ammonia <=> ADP + Orthophosphate + L-Glutamine (R00253, EC 6.3.1.2). Catalysed by glutamine synthetase: GETHOR_09030, glnA (GETHOR_27540).
  L-Glutamine => L-Glutamate. 2 L-Glutamate + 2 Oxidized ferredoxin <=> L-Glutamine + 2-Oxoglutarate + 2 Reduced ferredoxin + 2 H+ (R00021, EC 1.4.7.1). Catalysed by glutamate synthase (ferredoxin): GETHOR_14040.
  L-Glutamate <=> Ammonia. L-Glutamate + NAD+ + H2O <=> 2-Oxoglutarate + Ammonia + NADH + H+ (R00243, EC 1.4.1.3). Catalysed by glutamate dehydrogenase (NAD(P)+): GETHOR_01430, gdhA (GETHOR_26750).
  L-Glutamate <=> Ammonia. L-Glutamate + NADP+ + H2O <=> 2-Oxoglutarate + Ammonia + NADPH + H+ (R00248, EC 1.4.1.13, 1.4.1.3, 1.4.1.4). Catalysed by glutamate dehydrogenase (NAD(P)+): GETHOR_01430, gdhA; glutamate dehydrogenase (NADP+): gdhB (GETHOR_01270); glutamate synthase (NADPH) small chain: GETHOR_03180.
  L-Glutamine => L-Glutamate. 2 L-Glutamate + NADP+ <=> L-Glutamine + 2-Oxoglutarate + NADPH + H+ (R00114, EC 1.4.1.13). Catalysed by glutamate synthase (NADPH) small chain: GETHOR_03180.
  CO2 => HCO3-. HCO3- + H+ <=> CO2 + H2O (R10092, EC 4.2.1.1). Catalysed by carbonic anhydrase: cynT (GETHOR_12320); carbonic anhydrase: yrdA (GETHOR_02880).
  2-Nitropropane => Nitrite. Ethylnitronate + Oxygen + Reduced FMN <=> Acetaldehyde + Nitrite + FMN + H2O (R00025, EC 1.13.12.16). Catalysed by nitronate monooxygenase: GETHOR_18350.
